# Protein homeostasis > ubiquitin-proteasome system > ubiquitin-fold protein conjugation > Cullin-based ubiquitylation complexes > CUL3-BTB E3 ubiquitin ligase complexes > scaffold component CUL3

Organism: Lactuca sativa
Source: MapMan bin assignment (PLAZA 5.0)

Genes assigned to this bin (2):
- Lsat_1_v5_gn_3_52541
- Lsat_1_v5_gn_2_89140

Identifier: 19.2.2.8.2.1
Parent bin: Protein homeostasis > ubiquitin-proteasome system > ubiquitin-fold protein conjugation > Cullin-based ubiquitylation complexes > CUL3-BTB E3 ubiquitin ligase complexes
